Thiamine metabolism in Escherichia marmotae
Subsystem of 1499973.35 (emmamglass/ProbioticsAndWomensHealth), a genome-scale metabolic model of Escherichia marmotae. It holds 9 reactions and 12 genes.
The model file names no subsystems; reactions are grouped by the subsystem or pathway that their identifiers have in BiGG, VMH, KEGG or MetaCyc, so a group may be only a fragment of its pathway.
Identifiers like ema:C1192_01450 are KEGG genes, often of other species, which seem to stand in for this genome's matching genes.

- Toxopyrimidine + ATP ⇌ ADP + H+ + 4-Amino-5-phosphomethyl-2-methylpyrimidine in the cytosol. Hydroxymethylpyrimidine Kinase (Phosphorylating) (EC 2.7.1.49), encoded by ema:C1192_01450.
- 4-Amino-5-phosphomethyl-2-methylpyrimidine + ATP ⇌ 4-Amino-2-methyl-5-diphosphomethylpyrimidine + ADP in the cytosol. Hydroxymethylpyrimidine Phosphokinase (EC 2.7.4.7), encoded by ema:C1192_01450.
- 4-Methyl-5--2-phosphoethyl-thiazole + H+ + 4-Amino-2-methyl-5-diphosphomethylpyrimidine ⇌ PPi + Thiamine phosphate in the cytosol. Tmp-Ppase (EC 2.5.1.3), encoded by ema:C1192_18245.
- Thiamine phosphate + H2O → Thiamin + Phosphate + H+ in the cytosol. Rxnqt-4191.D (EC 3.1.3.-, 3.1.3.100, 3.1.3.2), encoded by bba:Bd3653 or ema:C1192_10745 or llm:llmg_1854 or ema:C1192_19175 or psuu:Psuf_007680.
- ATP + Thiamine phosphate → ADP + TPP in the cytosol. ATP:thiamin-phosphate phosphotransferase (EC 2.7.4.16), encoded by ema:C1192_10575 or puf:UFO1_1276.
- H2O + TPP ⇌ Phosphate + H+ + Thiamine phosphate in the cytosol. Thiamin Diphosphate Phosphohydrolase (EC 3.6.1.15), encoded by ema:C1192_19175 or psuu:Psuf_007680.
- ADP + Thiamine phosphate → ATP + Thiamin in the cytosol. ATP:thiamine phosphotransferase (EC 2.7.1.89), encoded by ema:C1192_06705.
- Pyruvate + H+ + Glyceraldehyde3-phosphate → CO2 + 1-deoxy-D-xylulose5-phosphate in the cytosol. 1-Deoxy-D-Xylulose-5-Phosphate Synthase (EC 2.2.1.7), encoded by ema:C1192_10560.
- 4-Methyl-5--2-hydroxyethyl-thiazole + ATP ⇌ ADP + H+ + 4-Methyl-5--2-phosphoethyl-thiazole in the cytosol. Hydroxyethylthiazole Kinase (EC 2.7.1.50), encoded by ema:C1192_01445.

Genes: bba:Bd3653, ema:C1192_10745, llm:llmg_1854, ema:C1192_19175, psuu:Psuf_007680, ema:C1192_10575, puf:UFO1_1276, ema:C1192_01450, ema:C1192_18245, ema:C1192_06705, ema:C1192_10560, ema:C1192_01445